Organism: Triticum aestivum
Source: MapMan bin assignment (PLAZA 5.0)

Maturase (1):
TraesCS6B03G0329200

Factor (3):
- LOC123060262 (pentatricopeptide repeat-containing protein At1g66345, mitochondrial)
- LOC123068765 (pentatricopeptide repeat-containing protein At1g66345, mitochondrial)
- LOC123077273 (pentatricopeptide repeat-containing protein At1g66345, mitochondrial)

Factor (3):
- LOC123104000 (pentatricopeptide repeat-containing protein At3g16010)
- LOC123112237 (pentatricopeptide repeat-containing protein At3g16010)
- LOC123121750 (pentatricopeptide repeat-containing protein At3g16010)

Factor (3):
- LOC123104545 (pentatricopeptide repeat-containing protein At4g01400, mitochondrial)
- LOC123112820 (pentatricopeptide repeat-containing protein At4g01400, mitochondrial)
- LOC123122303 (pentatricopeptide repeat-containing protein At4g01400, mitochondrial)

Type-I factor (5):
LOC123051984, LOC123128093, LOC123147897, LOC123181638, TraesCS7B03G0663400

Factor (7):
- LOC123067502 (nuclear intron maturase 3, mitochondrial-like)
- LOC123148327 (nuclear intron maturase 4, mitochondrial)
- LOC123149344 (nuclear intron maturase 3, mitochondrial-like)
- LOC123159924 (nuclear intron maturase 3, mitochondrial)
- LOC123160358 (nuclear intron maturase 4, mitochondrial-like)
- LOC123168959 (nuclear intron maturase 3, mitochondrial)
- TraesCS7D03G0910000

Helicase (6):
- LOC123110389 (DEAD-box ATP-dependent RNA helicase 9)
- LOC123188768 (DEAD-box ATP-dependent RNA helicase 53)
- LOC123102215 (DEAD-box ATP-dependent RNA helicase 9)
- LOC123052877 (DEAD-box ATP-dependent RNA helicase 53)
- LOC123119407 (DEAD-box ATP-dependent RNA helicase 9)
- LOC123044995 (DEAD-box ATP-dependent RNA helicase 53)

Factor (3):
LOC123128668, LOC123145803, LOC123138724

Factor (3):
TraesCS6B03G0781100, LOC123145097, LOC123128002

Factor (3):
- LOC123105323 (protein WHAT'S THIS FACTOR 9, mitochondrial)
- LOC123123112 (protein WHAT'S THIS FACTOR 9, mitochondrial)
- LOC123113584 (protein WHAT'S THIS FACTOR 9, mitochondrial)

Factor (6):
- LOC123060386 (CRS2-associated factor 1, mitochondrial)
- LOC123068923 (CRS2-associated factor 1, mitochondrial)
- LOC123077441 (CRS2-associated factor 1, mitochondrial)
- LOC123132192 (CRS2-associated factor 2, mitochondrial)
- LOC123143727 (CRS2-associated factor 2, mitochondrial)
- TraesCS6B03G0351300

Factor (5):
LOC123047332, LOC123050562, LOC123055135, LOC123190974, LOC123190988

MapMan bin: RNA processing > organelle machinery > pre-mRNA splicing > mitochondrial RNA splicing > group-II intron splicing
Identifier: 16.11.4.2.1
Parent bin: RNA processing > organelle machinery > pre-mRNA splicing > mitochondrial RNA splicing
Child terms with annotated genes: RNA processing > organelle machinery > pre-mRNA splicing > mitochondrial RNA splicing > group-II intron splicing > maturase (MatR) (1); RNA processing > organelle machinery > pre-mRNA splicing > mitochondrial RNA splicing > group-II intron splicing > splicing factor (MISF26) (3); RNA processing > organelle machinery > pre-mRNA splicing > mitochondrial RNA splicing > group-II intron splicing > splicing factor (MISF68) (3); RNA processing > organelle machinery > pre-mRNA splicing > mitochondrial RNA splicing > group-II intron splicing > splicing factor (MISF74) (3); RNA processing > organelle machinery > pre-mRNA splicing > mitochondrial RNA splicing > group-II intron splicing > type-I splicing factor (nMAT1/2) (5); RNA processing > organelle machinery > pre-mRNA splicing > mitochondrial RNA splicing > group-II intron splicing > type-II splicing factor (nMAT3/4) (7); RNA processing > organelle machinery > pre-mRNA splicing > mitochondrial RNA splicing > group-II intron splicing > RNA helicase (PMH) (6); RNA processing > organelle machinery > pre-mRNA splicing > mitochondrial RNA splicing > group-II intron splicing > splicing factor (mTERF) (3); RNA processing > organelle machinery > pre-mRNA splicing > mitochondrial RNA splicing > group-II intron splicing > trans-splicing factor (OTP43) (3); RNA processing > organelle machinery > pre-mRNA splicing > mitochondrial RNA splicing > group-II intron splicing > splicing factor (WTF9) (3); RNA processing > organelle machinery > pre-mRNA splicing > mitochondrial RNA splicing > group-II intron splicing > splicing factor (mCSF) (6); RNA processing > organelle machinery > pre-mRNA splicing > mitochondrial RNA splicing > group-II intron splicing > splicing factor (mPTH) (5)
